A KEGG organism pathway
Organism: Mucilaginibacter celer (Prokaryotes > Bacteria > Bacteroidota > Mucilaginibacter)
Derived from the reference map by orthology, which does not show that the pathway is active here.

## Genes
* wcaF (HYN43_018980): colanic acid biosynthesis acetyltransferase WcaF [K03818; EC 2.3.1.-]
* HYN43_018785: undecaprenyl/decaprenyl-phosphate alpha-N-acetylglucosaminyl 1-phosphate transferase [K02851; EC 2.7.8.33, 2.7.8.35]
* HYN43_018900: MBOAT family protein [K19294]
* HYN43_020400: MBOAT family protein [K19294]
* HYN43_018175: serine acetyltransferase [K00640; EC 2.3.1.30]
* HYN43_023650: serine acetyltransferase [K00640; EC 2.3.1.30]
* HYN43_018155: hypothetical protein [K13663; EC 2.3.1.-]
* HYN43_019195: acyltransferase [K16568]

The pathway described above: Exopolysaccharide biosynthesis - Mucilaginibacter celer
KEGG pathway muh00543
Class: Metabolism > Glycan biosynthesis and metabolism
